Organism: Sinocyclocheilus grahami. Proteins placed by automatic annotation (unreviewed entries).

Sub-pathway: protoheme from protoporphyrin-IX
Step 1 of 1: protoporphyrin ferrochelatase (EC 4.98.1.1). Genes: fech (A0A672NBE4)
  heme b + 2 H(+) = protoporphyrin IX + Fe(2+) [RHEA:22584]

Pathway: protoheme biosynthesis (porphyrin-containing compound metabolism) in Sinocyclocheilus grahami.
